# Exopolysaccharide biosynthesis - Neisseria flavescens
KEGG pathway nfv00543
Organism: Neisseria flavescens (Prokaryotes > Bacteria > Betaproteobacteria > Neisseria)
Genes are placed on KEGG's reference pathway by orthology. The organism may not use every step.
Class: Metabolism > Glycan biosynthesis and metabolism

Genes:
- cysE (FAH67_06300): serine O-acetyltransferase [K00640; EC 2.3.1.30]
